UDP-N-acetyl-alpha-D-glucosamine biosynthesis in Paraburkholderia fynbosensis

Class: Nucleotide-sugar biosynthesis. Proteins placed by automatic annotation (unreviewed entries).

Sub-pathway: UDP-N-acetyl-alpha-D-glucosamine from N-acetyl-alpha-D-glucosamine 1-phosphate
Step 1 of 1: UDP-N-acetylglucosamine diphosphorylase (EC 2.7.7.23); glucosamine-1-phosphate N-acetyltransferase (EC 2.3.1.157). Genes: glmU (LMG27177_05865, A0A6J5GS14)
  N-acetyl-alpha-D-glucosamine 1-phosphate + UTP + H(+) = UDP-N-acetyl-alpha-D-glucosamine + diphosphate [RHEA:13509]
  alpha-D-glucosamine 1-phosphate + acetyl-CoA = N-acetyl-alpha-D-glucosamine 1-phosphate + CoA + H(+) [RHEA:13725]
